Amino acids and related molecules in Haloplasma contractile SSD 17B
Subsystem of EMBL GEMs Haloplasma contractile SSD 17B, a genome-scale metabolic model of Haloplasma contractile SSD 17B. It holds 17 reactions and 13 genes.
The model file names no subsystems; reactions are grouped by the subsystem or pathway that their identifiers have in BiGG, VMH, KEGG or MetaCyc, so a group may be only a fragment of its pathway.

1. Tetrahydrodipicolinate acetyltransferase, EC 2.3.1.-, 2.3.1.89
   Acetyl-CoA + H2O + 2,3,4,5-Tetrahydrodipicolinate → Coenzyme A + N Acetyl L 2 amino 6 oxopimelate  (cytosol)
   Genes: WP_008824949.1

2. Acetyl L L diaminopimelate aminotransferase
   L-Glutamate + N Acetyl L 2 amino 6 oxopimelate → 2-Oxoglutarate + N6 Acetyl LL 2 6 diaminopimelate  (cytosol)

3. N6 acetyl LL 2 6 diaminoheptanedioate amidohydrolase
   H2O + N6 Acetyl LL 2 6 diaminopimelate ⇌ LL-2,6-Diaminoheptanedioate + Acetate  (cytosol)
   Genes: WP_008824951.1

4. Dihydroxy acid dehydratase  2 3 dihydroxy 3 methylpentanoate
   (R)-2,3-Dihydroxy-3-methylpentanoate → H2O + R 2 Oxo 3 methylpentanoate  (cytosol)

5. Isoleucine dehydrogenase, EC 1.4.1.20, 1.4.1.9
   H2O + L-Isoleucine + Nicotinamide adenine dinucleotide ⇌ H+ + Nicotinamide adenine dinucleotide - reduced + Ammonium + R 2 Oxo 3 methylpentanoate  (cytosol)
   Genes: WP_008825477.1

6. Gamma glutamyltransferase, EC 3.4.19, 3.4.19.13
   Reduced glutathione + H2O ⇌ Cys-Gly + L-Glutamate  (extracellular space)
   Genes: WP_008826839.1

7. Imidazole glycerol 3 phosphate synthase, EC 2.4.2.-, 4.1.3.-, 4.3.2.
   L-Glutamine + 5-[(5-phospho-1-deoxyribulos-1-ylamino)methylideneamino]-1-(5-phosphoribosyl)imidazole-4-carboxamide → 5-Amino-1-(5-Phospho-D-ribosyl)imidazole-4-carboxamide + D-erythro-1-(Imidazol-4-yl)glycerol 3-phosphate + L-Glutamate + 2 H+  (cytosol)
   Genes: WP_008827153.1

8. Imidazoleglycerol phosphate dehydratase, EC 4.2.1.19
   D-erythro-1-(Imidazol-4-yl)glycerol 3-phosphate + H+ → H2O + 3-(Imidazol-4-yl)-2-oxopropyl phosphate  (cytosol)
   Genes: WP_008827150.1

9. Histidinol phosphate transaminase, EC 2.6.1.9
   L-Glutamate + 3-(Imidazol-4-yl)-2-oxopropyl phosphate → 2-Oxoglutarate + H+ + L-Histidinol phosphate  (cytosol)
   Genes: WP_008825404.1 or WP_008827151.1

10. Ornithine transacetylase, EC 2.3.1.35
   N2-Acetyl-L-ornithine + L-Glutamate ⇌ N-Acetyl-L-glutamate + L Ornithine  (cytosol)

11. Ornithine carbamoyltransferase, EC 2.1.3.3
   Carbamoyl phosphate + L Ornithine ⇌ L-Citrulline + H+ + Phosphate  (cytosol)
   Genes: WP_008825158.1

12. Imidazolonepropionase, EC 3.5.2, 3.5.2.7
   H2O + 4-Imidazolone-5-propanoate → N-Formimidoyl-L-glutamate  (cytosol)
   Genes: WP_021031029.1

13. Phosphoribosyl AMP cyclohydrolase, EC 3.5.4.19
   H+ + H2O + 1-(5-Phosphoribosyl)-AMP → 1-(5-Phosphoribosyl)-5-[(5-phosphoribosylamino)methylideneamino]imidazole-4-carboxamide  (cytosol)
   Genes: WP_008827154.1

14. O succinylhomoserine lyase  methanethiol, EC 4.2.99.9
   O-Succinyl-L-homoserine + Methanethiol → H+ + L-Methionine + Succinate  (cytosol)

15. L methionine S oxide reductase  H2O2
   Hydrogen peroxide + L-Methionine → H2O + L Methionine S oxide  (cytosol)
   Genes: WP_008826025.1

16. L methionine S oxide reductase  trdrd, EC 1.8.4.13, 1.8.4.14
   Reduced thioredoxin + L Methionine S oxide → H2O + L-Methionine + Oxidized thioredoxin  (cytosol)
   Genes: WP_008826025.1

17. Tryptophanase  L cysteine, EC 4.4.1.1, 4.4.1.28, 4.4.1.8
   L-Cysteine + H2O → H+ + Hydrogen sulfide + Ammonium + Pyruvate  (cytosol)
   Genes: WP_008825717.1